MapMan bin: Photosynthesis > photorespiration > glycine decarboxylase complex > dihydrolipoyl dehydrogenase component L-protein
Species: Miscanthus sinensis
Database: MapMan bin assignment (PLAZA 5.0)
Identifier: 1.3.4.3
Parent bin: Photosynthesis > photorespiration > glycine decarboxylase complex

Genes assigned to this bin (4):
Misin05G146600, Misin06G135600, Misin16G077600, Misin17G068000
